A KEGG organism pathway
Organism: Borrelia turcica (Prokaryotes > Bacteria > Spirochaetota > Borrelia)
Genes are placed on KEGG's reference pathway by orthology. The organism may not use every step.

Reactions:
* L-Selenocysteine => L-Alanine + Hydrogen selenide. L-Selenocysteine + Reduced acceptor <=> Hydrogen selenide + L-Alanine + Acceptor (R03599, EC 4.4.1.16). Catalysed by cysteine desulfurase / selenocysteine lyase: DB313_00425.
* L-Selenomethionine => Selenomethionyl-tRNA(Met). ATP + L-Selenomethionine + tRNA(Met) <=> AMP + Diphosphate + Selenomethionyl-tRNA(Met) (R04773, EC 6.1.1.10). Catalysed by methionyl-tRNA synthetase: DB313_03070.
* Selenite => Hydrogen selenide. Hydrogen selenide + 3 NADP+ + 3 H2O <=> Selenite + 3 NADPH + 5 H+ (R03596, EC 1.8.1.9). Catalysed by thioredoxin reductase (NADPH): trxB (DB313_02695).
* Methylselenic acid => Methaneselenol. 2 NADPH + 2 H+ + Methylselenic acid <=> 2 NADP+ + 2 H2O + Methaneselenol (R09372, EC 1.8.1.9). Catalysed by thioredoxin reductase (NADPH): trxB.

The pathway described above: Selenocompound metabolism - Borrelia turcica
KEGG pathway btur00450
Class: Metabolism > Metabolism of other amino acids
